Organism: Colletotrichum graminicola M1.001. Proteins placed by automatic annotation (unreviewed entries).

Sub-pathway: lanosterol from farnesyl diphosphate
Step 1 of 3: squalene synthase (EC 2.5.1.21). Genes: GLRG_07002 (E3QLX0)
  2 (2E,6E)-farnesyl diphosphate + NADH + H(+) = squalene + 2 diphosphate + NAD(+) [RHEA:32299]
  2 (2E,6E)-farnesyl diphosphate + NADPH + H(+) = squalene + 2 diphosphate + NADP(+) [RHEA:32295]
Step 2 of 3: squalene monooxygenase (EC 1.14.14.17). Genes: GLRG_02825 (E3Q9Z3)
  squalene + reduced [NADPH--hemoprotein reductase] + O2 = (S)-2,3-epoxysqualene + oxidized [NADPH--hemoprotein reductase] + H2O + H(+) [RHEA:25282]

Pathway: lanosterol biosynthesis (terpene metabolism) in Colletotrichum graminicola M1.001.
